A KEGG organism pathway
Organism: Enterococcus casseliflavus (Prokaryotes > Bacteria > Bacilli > Enterococcus)
The steps and any description are KEGG's general ones. This genome's genes are matched to them by orthology.

Reactions
  Links (2S)-2,3-Dihydroxypropane-1-sulfonate and 3-Oxopropane-1-sulfonate. (2S)-2,3-Dihydroxypropane-1-sulfonate <=> 3-Oxopropane-1-sulfonate + H2O (R12762, EC 4.2.1.177). Catalysed by (2S)-3-sulfopropanediol dehydratase: ECBG_00900; (2S)-3-sulfopropanediol dehydratase activating enzyme: ECBG_00899.
  Links 3-Oxopropane-1-sulfonate and 3-Hydroxypropane-1-sulfonate. 3-Oxopropane-1-sulfonate + NADH + H+ <=> 3-Hydroxypropane-1-sulfonate + NAD+ (R13571, EC 1.1.1.-). Catalysed by 3-sulfopropionaldehyde reductase: ECBG_00902.

The pathway described above: Sulfoquinovose metabolism - Enterococcus casseliflavus
KEGG pathway ecas00566
